Organism: Microdochium bolleyi. Proteins placed by automatic annotation (unreviewed entries).

Other members. Genes: Micbo1qcDRAFT_135887 (A0A136J0T0)

Pathway: L-lysine degradation via saccharopine pathway (amino-acid degradation) in Microdochium bolleyi.
